EMBL GEMs Syntrophomonas wolfei subsp wolfei str Goettingen G311: Inorganic Ion Transport and Metabolism
Organism: Syntrophomonas wolfei subsp wolfei str Goettingen G311
39 reactions and 15 genes.
The model file names no subsystems; reactions are grouped by the subsystem or pathway that their identifiers have in BiGG, VMH, KEGG or MetaCyc, so a group may be only a fragment of its pathway.

1. Calcium / sodium antiporter (1:1) (CAt6pp)
   Calcium [cytosol] + Sodium [periplasm] <=> Sodium [cytosol] + Calcium [periplasm]

2. Chloride transport out via proton antiport (2:1) (periplasm) (CLt3_2pp)
   H+ [cytosol] + 2 Chloride [periplasm] => 2 Chloride [cytosol] + H+ [periplasm]

3. Fe-enterobactin transport via ABC system (periplasm) (FEENTERabcpp), EC 3.6.3.34
   ATP [cytosol] + H2O [cytosol] + Fe-enterobactin [periplasm] => ADP [cytosol] + Fe-enterobactin [cytosol] + H+ [cytosol] + Phosphate [cytosol]

4. Enterochelin Esterase (Fe containing) (ENTERES2)
   Fe-enterobactin + 3 H2O => 3 2,3-dihydroxybenzoylserine + Fe3+ + 3 H+  (cytosol)

5. Fe-enterobactin reduction (Fe(III)-unloading) (FEENTERR2)
   2 Fe-enterobactin + Reduced FMN => 2 Enterochelin + 2 Fe2+ + FMN + 2 H+  (cytosol)

6. Glycosyl transferase (ENTERGLCT1)
   Enterochelin + UDPglucose => H+ + UDP + Enterobactin monoglycosylated  (cytosol)

7. Glycosyl transferase (ENTERGLCT2)
   UDPglucose + Enterobactin monoglycosylated => H+ + UDP + Salmochelin-S4  (cytosol)

8. Iron (Fe+2) transport out via proton antiport (periplasm) (FE2t3pp)
   Fe2+ [cytosol] + H+ [periplasm] => H+ [cytosol] + Fe2+ [periplasm]
   Genes: WP_011640468.1

9. Iron (II) transport via ABC system (periplasm) (FE2abcpp)
   ATP [cytosol] + H2O [cytosol] + Fe2+ [periplasm] => ADP [cytosol] + Fe2+ [cytosol] + H+ [cytosol] + Phosphate [cytosol]
   Genes: WP_011639496.1 or WP_011640940.1 or WP_011641008.1

10. Iron (+2) transport in via permease (no H+) (FE2tpp)
   Fe2+ [periplasm] => Fe2+ [cytosol]
   Genes: WP_011640553.1

11. Enterochelin transport (secretion periplasm) (FEENTERtex)
   Enterochelin [periplasm] + H+ [periplasm] => H+ [cytosol] + Enterochelin [extracellular space]

12. Mercury (Hg+2) ABC transporter (periplasm) (HG2abcpp)
   ATP [cytosol] + H2O [cytosol] + Hg2+ [cytosol] => ADP [cytosol] + H+ [cytosol] + Phosphate [cytosol] + Hg2+ [periplasm]
   Genes: WP_011641469.1

13. Mercury (Hg+2) transport out via proton antiport (periplasm) (HG2t3pp)
   Hg2+ [cytosol] + H+ [periplasm] => H+ [cytosol] + Hg2+ [periplasm]
   Genes: WP_011640468.1

14. Magnesium (Mg+2) ABC transporter (ubtake, periplasm) (MG2uabcpp), EC 3.6.3.2
   ATP [cytosol] + H2O [cytosol] + Magnesium [periplasm] => ADP [cytosol] + H+ [cytosol] + Magnesium [cytosol] + Phosphate [cytosol]
   Genes: WP_011640057.1 or WP_011640316.1 or WP_041427415.1

15. Ammonia reversible transport (periplasm) (NH4tpp)
   Ammonium [periplasm] <=> Ammonium [cytosol]
   Genes: none (spontaneous)

16. Phosphate reversible transport via symport (periplasm) (PIt2rpp)
   H+ [periplasm] + Phosphate [periplasm] <=> H+ [cytosol] + Phosphate [cytosol]
   Genes: WP_011641043.1

17. Salmochelin S4 Fe III transport via ABC system periplasm (SALCHS4FEabcpp)
   ATP [cytosol] + H2O [cytosol] + Salmochelin-S4-Fe-III [periplasm] => ADP [cytosol] + H+ [cytosol] + Phosphate [cytosol] + Salmochelin-S4-Fe-III [cytosol]

18. Salmochelin S4 Fe III reduction Fe III unloading (SALCHS4FER2)
   Reduced FMN + 2 Salmochelin-S4-Fe-III => 2 Fe2+ + FMN + 2 H+ + 2 Salmochelin-S4  (cytosol)

19. Salmochelin S4 transport secretion periplasm (SALCHS4tex)
   H+ [periplasm] + Salmochelin-S4 [periplasm] => H+ [cytosol] + Salmochelin-S4 [extracellular space]

20. Sulfate transport in via proton symport (periplasm to cytoplasm) (SO4t2pp)
   H+ [periplasm] + Sulfate [periplasm] => H+ [cytosol] + Sulfate [cytosol]

21. Cadmium (Cd+2) ABC transporter (periplasm) (CD2abcpp), EC 3.6.3.46
   ATP [cytosol] + Cadmium [cytosol] + H2O [cytosol] => ADP [cytosol] + H+ [cytosol] + Phosphate [cytosol] + Cadmium [periplasm]
   Genes: WP_011641469.1

22. Cadmium (+2) transport in via permease (no H+) (CD2tpp)
   Cadmium [periplasm] => Cadmium [cytosol]
   Genes: WP_011640553.1

23. Cadmium (Cd+2) transport out via proton antiport (periplasm) (CD2t3pp)
   Cadmium [cytosol] + H+ [periplasm] => H+ [cytosol] + Cadmium [periplasm]
   Genes: WP_011640468.1

24. Cobalt (Co+2) ABC transporter (periplasm) (COBALT2abcpp)
   ATP [cytosol] + Co2+ [cytosol] + H2O [cytosol] => ADP [cytosol] + H+ [cytosol] + Phosphate [cytosol] + Co2+ [periplasm]
   Genes: WP_011641469.1

25. Cobalt transport in via permease (no H+) (COBALT2tpp)
   Co2+ [periplasm] => Co2+ [cytosol]
   Genes: WP_011640553.1

26. Cobalt (Co+2) transport out via proton antiport (periplasm) (COBALT2t3pp)
   Co2+ [cytosol] + H+ [periplasm] => H+ [cytosol] + Co2+ [periplasm]
   Genes: WP_011640468.1

27. Copper (Cu+2) ABC transporter (periplasm) (CU2abcpp), EC 3.6.3.4
   ATP [cytosol] + Cu2+ [cytosol] + H2O [cytosol] => ADP [cytosol] + H+ [cytosol] + Phosphate [cytosol] + Cu2+ [periplasm]
   Genes: WP_011641469.1

28. Copper transport in via permease (no H+) (CU2tpp)
   Cu2+ [periplasm] => Cu2+ [cytosol]
   Genes: WP_011640553.1

29. Potassium transport in via proton symport (periplasm) (Kt2pp)
   H+ [periplasm] + Potassium [periplasm] => H+ [cytosol] + Potassium [cytosol]
   Genes: WP_011640335.1

30. Potassium transport out via proton antiport (periplasm) (Kt3pp)
   Potassium [cytosol] + H+ [periplasm] => H+ [cytosol] + Potassium [periplasm]
   Genes: WP_011640590.1

31. Manganese (Mn+2) transport out via proton antiport (periplasm) (MN2t3pp)
   Mn2+ [cytosol] + H+ [periplasm] => H+ [cytosol] + Mn2+ [periplasm]
   Genes: WP_011640468.1

32. Manganese transport in via permease (no H+) (MN2tpp)
   Mn2+ [periplasm] => Mn2+ [cytosol]
   Genes: WP_011640553.1

33. Nickle (Ni+2) ABC transporter (periplasm) (NI2abcpp), EC 3.6.3.24
   ATP [cytosol] + H2O [cytosol] + Nickel [cytosol] => ADP [cytosol] + H+ [cytosol] + Phosphate [cytosol] + Nickel [periplasm]
   Genes: WP_011641469.1

34. Nickel (+2) transport in via permease (no H+) (NI2tpp)
   Nickel [periplasm] => Nickel [cytosol]

35. Nickle (Ni+2) transport out via proton antiport (periplasm) (NI2t3pp)
   Nickel [cytosol] + H+ [periplasm] => H+ [cytosol] + Nickel [periplasm]
   Genes: WP_011640468.1

36. Zinc (Zn+2) ABC transporter, efflux (periplasm) (ZN2abcpp), EC 3.6.3.5
   ATP [cytosol] + H2O [cytosol] + Zinc [cytosol] => ADP [cytosol] + H+ [cytosol] + Phosphate [cytosol] + Zinc [periplasm]
   Genes: WP_011641469.1

37. Zinc transport in via permease (no H+) (ZN2tpp)
   Zinc [periplasm] => Zinc [cytosol]
   Genes: WP_011640553.1

38. Zinc (Zn+2) transport out via proton antiport (periplasm) (ZN2t3pp)
   Zinc [cytosol] + H+ [periplasm] => H+ [cytosol] + Zinc [periplasm]
   Genes: WP_011640468.1

39. Zinc (Zn+2) transport via ABC system (periplasm) (ZNabcpp), EC 3.6.3.5
   ATP [cytosol] + H2O [cytosol] + Zinc [periplasm] => ADP [cytosol] + H+ [cytosol] + Phosphate [cytosol] + Zinc [cytosol]
   Genes: WP_011641281.1 and WP_011641282.1 and WP_011641283.1

Genes: WP_011641469.1, WP_011640468.1, WP_011640553.1, WP_011639496.1, WP_011640940.1, WP_011641008.1, WP_011640335.1, WP_011640590.1, WP_011640057.1, WP_011640316.1, WP_041427415.1, WP_011641043.1, WP_011641281.1, WP_011641282.1, WP_011641283.1